Porphyrin metabolism - Anopheles merus
KEGG pathway amer00860
Organism: Anopheles merus (Eukaryotes > Animals > Insects > Diptera)
Genes are placed on KEGG's reference pathway by orthology. The organism may not use every step.
Only part of this genome's gene assignments is listed here.
Class: Metabolism > Metabolism of cofactors and vitamins

[Heme biosynthesis, animals and fungi, glycine => heme (module M00868, complete in this genome)]
1. Glycine => 5-Aminolevulinate. Succinyl-CoA + Glycine <=> 5-Aminolevulinate + CoA + CO2 (R00830, EC 2.3.1.37). Catalysed by 5-aminolevulinate synthase: Alas (121587894).
2. 5-Aminolevulinate => Porphobilinogen. 2 5-Aminolevulinate <=> Porphobilinogen + 2 H2O (R00036, EC 4.2.1.24). Catalysed by porphobilinogen synthase: 121599024.
3. Porphobilinogen => Hydroxymethylbilane. Reaction R00084.
4. Hydroxymethylbilane => Uroporphyrinogen III. Hydroxymethylbilane <=> Uroporphyrinogen III + H2O (R03165, EC 4.2.1.75). Catalysed by uroporphyrinogen-III synthase: 121597469.
5. Uroporphyrinogen III => Coproporphyrinogen III. Uroporphyrinogen III <=> Coproporphyrinogen III + 4 CO2 (R03197, EC 4.1.1.37). Catalysed by uroporphyrinogen decarboxylase: Urod (121599467).
6. Coproporphyrinogen III => Protoporphyrinogen IX. Coproporphyrinogen III + Oxygen <=> Protoporphyrinogen IX + 2 CO2 + 2 H2O (R03220, EC 1.3.3.3). Catalysed by coproporphyrinogen III oxidase: Coprox (121594289).
7. Protoporphyrinogen IX => Protoporphyrin. Protoporphyrinogen IX + 3 Oxygen <=> Protoporphyrin + 3 Hydrogen peroxide (R03222, EC 1.3.3.4). Catalysed by protoporphyrinogen/coproporphyrinogen III oxidase: Ppox (121590091).
8. Protoporphyrin => Heme. Reaction R00310.

[Further reactions]
- L-Glutamate => L-Glutamyl-tRNA(Glu). tRNA(Glu) + L-Glutamate + ATP <=> L-Glutamyl-tRNA(Glu) + Diphosphate + AMP (R05578, EC 6.1.1.17). Catalysed by glutamyl-tRNA synthetase: GluRS-m (121591092); bifunctional glutamyl/prolyl-tRNA synthetase: GluProRS (121590589).
- Coproporphyrinogen III => Coproporphyrin III. Coproporphyrinogen III + 3 Oxygen <=> Coproporphyrin III + 3 Hydrogen peroxide (R04178, EC 1.3.3.15). Catalysed by protoporphyrinogen/coproporphyrinogen III oxidase: Ppox.
- Uroporphyrinogen I => Coproporphyrinogen I. Uroporphyrinogen I <=> Coproporphyrinogen I + 4 CO2 (R04972, EC 4.1.1.37). Catalysed by uroporphyrinogen decarboxylase: Urod.
- Heme <=> Biliverdin + Fe2+. Heme + 3 [Reduced NADPH---hemoprotein reductase] + 3 Oxygen <=> Biliverdin + CO + Fe2+ + 3 [Oxidized NADPH---hemoprotein reductase] + 3 H2O (R00311, EC 1.14.14.18). Catalysed by heme oxygenase 2: Ho (121590782).
- Fe2+ => Fe3+. Oxygen + 4 Fe2+ + 4 H+ <=> 4 Fe3+ + 2 H2O (R00078, EC 1.16.3.1). Catalysed by ferritin heavy chain: Fer1HCH (121587806); frataxin: fh (121590697).
- Biliverdin => Bilirubin. Bilirubin + NAD+ <=> Biliverdin + NADH + H+ (R02391, EC 1.3.1.24). Catalysed by biliverdin reductase / flavin reductase: 121588441.
- Bilirubin => Bilirubin beta-diglucuronide. 2 UDP-glucuronate + Bilirubin <=> 2 UDP + Bilirubin beta-diglucuronide (R02389, EC 2.4.1.17). Catalysed by glucuronosyltransferase: 121588016, 121589073, 121591599, 121591600, 121591601, 121592696, 121593687, 121594181, 121594386, 121594621, 121596092, 121596205, 121596206, 121596940, 121597371, 121600575, 121601097, 121603291.
- Bilirubin beta-diglucuronide => D-Urobilinogen. Bilirubin beta-diglucuronide + 2 H2O + 3 Reduced acceptor <=> D-Urobilinogen + 2 D-Glucuronate + 3 Acceptor (R04979, EC 3.2.1.31). Catalysed by beta-glucuronidase: 121598739.
- Biliverdin => Bilirubin. Bilirubin + NADP+ <=> Biliverdin + NADPH + H+ (R02393, EC 1.3.1.24). Catalysed by biliverdin reductase / flavin reductase: 121588441.
- Heme => Heme O. Heme + H2O + trans,trans-Farnesyl diphosphate <=> Heme O + Diphosphate (R07411, EC 2.5.1.141). Catalysed by heme o synthase: Cox10 (121597148).
- Heme O => Heme A. Heme O + H2O + 2 Acceptor <=> Heme A + 2 Reduced acceptor (R07412, EC 1.17.99.9). Catalysed by heme a synthase: 121591067.

[Modules complete in this genome]
- Heme biosynthesis, animals and fungi, glycine => heme (M00868)
